Propanoate metabolism - Rhodopirellula baltica
KEGG pathway rba00640
Organism: Rhodopirellula baltica (Prokaryotes > Bacteria > Planctomycetota > Rhodopirellula)
Derived from the reference map by orthology, which does not show that the pathway is active here.
Class: Metabolism > Carbohydrate metabolism

Reactions
  Propenoyl-CoA <=> 3-Hydroxypropionyl-CoA. 3-Hydroxypropionyl-CoA <=> Propenoyl-CoA + H2O (R03045, EC 4.2.1.17). Catalysed by 3-hydroxyacyl-CoA dehydrogenase / enoyl-CoA hydratase / 3-hydroxybutyryl-CoA epimerase / enoyl-CoA isomerase: faoA (RB1092).
  (S)-Methylmalonyl-CoA <=> (R)-Methylmalonyl-CoA. (R)-Methylmalonyl-CoA <=> (S)-Methylmalonyl-CoA (R02765, EC 5.1.99.1). Catalysed by methylmalonyl-CoA/ethylmalonyl-CoA epimerase: RB3774.
  Propanoyl-CoA <=> Propionyladenylate. Propionyladenylate + CoA <=> AMP + Propanoyl-CoA (R00926, EC 6.2.1.1). Catalysed by acetyl-CoA synthetase: acs (RB13264).
  Propionyladenylate <=> Propanoate. ATP + Propanoate <=> Diphosphate + Propionyladenylate (R01354, EC 6.2.1.1). Catalysed by acetyl-CoA synthetase: acs.
  Propanoyl phosphate <=> Propanoyl-CoA. Propanoyl-CoA + Orthophosphate <=> Propanoyl phosphate + CoA (R00921, EC 2.3.1.8). Catalysed by phosphate acetyltransferase: pta (RB9654); putative phosphotransacetylase: RB2588.
  Enzyme N6-(dihydrolipoyl)lysine => Enzyme N6-(lipoyl)lysine. Enzyme N6-(dihydrolipoyl)lysine + NAD+ <=> Enzyme N6-(lipoyl)lysine + NADH + H+ (R07618, EC 1.8.1.4). Catalysed by dihydrolipoyl dehydrogenase: lpd (RB1231), dldH (RB2718).
  Propanoate <=> Propanoyl phosphate. ATP + Propanoate <=> ADP + Propanoyl phosphate (R01353, EC 2.7.2.1). Catalysed by acetate kinase: ackA (RB9655), ackA (RB2582).
  Propenoyl-CoA => Propanoyl-CoA. Propanoyl-CoA + NADP+ <=> Propenoyl-CoA + NADPH + H+ (R00919, EC 1.3.1.-). Catalysed by acrylyl-CoA reductase (NADPH): yhdH (RB13260).
  Acetyl-CoA => Malonyl-CoA. ATP + Acetyl-CoA + HCO3- <=> ADP + Orthophosphate + Malonyl-CoA (R00742, EC 6.4.1.2). Catalysed by acetyl-CoA carboxylase, biotin carboxylase subunit: accC (RB8550); acetyl-CoA carboxylase carboxyl transferase subunit alpha: accA (RB8310); acetyl-CoA carboxylase carboxyl transferase subunit beta: accD (RB12904); acetyl-CoA carboxylase biotin carboxyl carrier protein: accB (RB8548).
  Succinate <=> Succinyl-CoA. ATP + Succinate + CoA <=> ADP + Orthophosphate + Succinyl-CoA (R00405, EC 6.2.1.5). Catalysed by succinyl-CoA synthetase alpha subunit: sucD (RB10619); succinyl-CoA synthetase beta subunit: sucC (RB10617).
  2-Hydroxybutanoic acid <=> 2-Oxobutanoate. 2-Hydroxybutanoic acid + NAD+ <=> 2-Oxobutanoate + NADH + H+ (R01000, EC 1.1.1.27). Catalysed by L-lactate dehydrogenase: ldh (RB2566), ldh (RB856).
